# Amino acid metabolism > degradation > aromatic amino acid > aromatic-amino-acid aminotransferase

Organism: Triticum turgidum
Source: MapMan bin assignment (PLAZA 5.0)

Genes assigned to this bin (2):
- TRITD3Av1G041630
- TRITD3Bv1G050030

Identifier: 4.2.8.1
Parent bin: Amino acid metabolism > degradation > aromatic amino acid
